MapMan bin: Protein translocation > chloroplast > inner envelope TIC translocation system
Species: Calamus simplicifolius
Database: MapMan bin assignment (PLAZA 5.0)
Identifier: 23.1.3
Parent bin: Protein translocation > chloroplast
Child terms with annotated genes: Protein translocation > chloroplast > inner envelope TIC translocation system > TIC-20 complex (6); Protein translocation > chloroplast > inner envelope TIC translocation system > translocation channel (Tic110) (1); Protein translocation > chloroplast > inner envelope TIC translocation system > co-chaperone (Tic40) (1); Protein translocation > chloroplast > inner envelope TIC translocation system > AAA-ATPase motor complex (7); Protein translocation > chloroplast > inner envelope TIC translocation system > redox regulon complex (4); Protein translocation > chloroplast > inner envelope TIC translocation system > regulatory factor (Tic22) (2); Protein translocation > chloroplast > inner envelope TIC translocation system > TOC-TIC interconnecting protein (Tic236) (1)

Protein translocation > chloroplast > inner envelope TIC translocation system > TIC-20 complex (6):
CALSI_Maker00002328 CALSI_Maker00014655 CALSI_Maker00016029 CALSI_Maker00023739 CALSI_Maker00032769 CALSI_Maker00043646

Protein translocation > chloroplast > inner envelope TIC translocation system > translocation channel (Tic110) (1):
CALSI_Maker00020507

Protein translocation > chloroplast > inner envelope TIC translocation system > co-chaperone (Tic40) (1):
CALSI_Maker00010796

Protein translocation > chloroplast > inner envelope TIC translocation system > AAA-ATPase motor complex (7):
CALSI_Maker00009628 CALSI_Maker00011411 CALSI_Maker00023363 CALSI_Maker00032439 CALSI_Maker00033153 CALSI_Maker00040396 CALSI_Maker00041964

Protein translocation > chloroplast > inner envelope TIC translocation system > redox regulon complex (4):
CALSI_Maker00005807, CALSI_Maker00005808, CALSI_Maker00034490, CALSI_Maker00044902

Protein translocation > chloroplast > inner envelope TIC translocation system > regulatory factor (Tic22) (2):
CALSI_Maker00008602 CALSI_Maker00020653

Protein translocation > chloroplast > inner envelope TIC translocation system > TOC-TIC interconnecting protein (Tic236) (1):
CALSI_Maker00009725
